Organism: Klebsormidium nitens. Proteins placed by automatic annotation (unreviewed entries).

Sub-pathway: iminoaspartate from L-aspartate (oxidase route)
Step 1 of 1: L-aspartate oxidase (EC 1.4.3.16). Genes: KFL_003220160 (A0A1Y1I7L1)
  L-aspartate + O2 = iminosuccinate + H2O2 [RHEA:25876]

Sub-pathway: nicotinate D-ribonucleotide from nicotinate
Step 1 of 1: nicotinate phosphoribosyltransferase (EC 6.3.4.21). Genes: KFL_012440010 (A0A1Y1IQM0)
  5-phospho-alpha-D-ribose 1-diphosphate + nicotinate + ATP + H2O = nicotinate beta-D-ribonucleotide + ADP + phosphate + diphosphate [RHEA:36163]

Sub-pathway: nicotinate D-ribonucleotide from quinolinate
Step 1 of 1: nicotinate-nucleotide diphosphorylase (carboxylating) (EC 2.4.2.19). Genes: KFL_001360050 (A0A1Y1I4R1)
  nicotinate beta-D-ribonucleotide + CO2 + diphosphate = quinolinate + 5-phospho-alpha-D-ribose 1-diphosphate + 2 H(+) [RHEA:12733]

Sub-pathway: deamido-NAD(+) from nicotinate D-ribonucleotide
Step 1 of 1: nicotinate-nucleotide adenylyltransferase (EC 2.7.7.18); nicotinamide-nucleotide adenylyltransferase (EC 2.7.7.1). Genes: KFL_000030490 (A0A1Y1HJP8)
  nicotinate beta-D-ribonucleotide + ATP + H(+) = deamido-NAD(+) + diphosphate [RHEA:22860]
  beta-nicotinamide D-ribonucleotide + ATP + H(+) = diphosphate + NAD(+) [RHEA:21360]

Sub-pathway: NAD(+) from deamido-NAD(+) (L-Gln route)
Step 1 of 1: NAD(+) synthase (glutamine-hydrolyzing) (EC 6.3.5.1). Genes: KFL_002540060 (A0A1Y1I764)
  deamido-NAD(+) + L-glutamine + ATP + H2O = L-glutamate + AMP + diphosphate + NAD(+) + H(+) [RHEA:24384]

Not placed at a step:
Other members. Genes: KFL_008730030 (A0A1Y1ILX0)

Pathway: NAD(+) biosynthesis (cofactor biosynthesis) in Klebsormidium nitens.
